ONIVA08G22940 targets
Oryza nivara, PlantRegMap

Method: promoter scan with the factor's binding motif, no further support

Genes with the motif in their promoter (211):
ONIVA12G15090, ONIVA12G08470, ONIVA08G13580, ONIVA06G11150, ONIVA02G15570, ONIVA02G12130, ONIVA09G18660, ONIVA09G17960, ONIVA08G01020, ONIVA03G08110, ONIVA05G05380, ONIVA04G07920, ONIVA02G16900, ONIVA03G30760, ONIVA07G02520, ONIVA06G13640, ONIVA11G02340, ONIVA05G06240, ONIVA02G26870, ONIVA01G00160, ONIVA01G04360, ONIVA03G22930, ONIVA07G22160, ONIVA03G35870, ONIVA01G43000,
ONIVA12G10210, ONIVA03G10360, ONIVA06G05850, ONIVA03G32020, ONIVA08G26320, ONIVA02G29140, ONIVA03G04370, ONIVA04G24420, ONIVA06G15850, ONIVA05G11410, ONIVA03G01740, ONIVA05G19640, ONIVA09G10870, ONIVA05G00830, ONIVA08G19390, ONIVA03G07480, ONIVA01G50070, ONIVA04G09430, ONIVA03G37810, ONIVA02G14730, ONIVA11G00210, ONIVA08G17440, ONIVA02G04140, ONIVA01G32280, ONIVA09G18550,
ONIVA03G12230, ONIVA02G26000, ONIVA01G01080, ONIVA03G36990, ONIVA07G25540, ONIVA04G23690, ONIVA07G13170, ONIVA03G15600, ONIVA09G19900, ONIVA01G07320, ONIVA05G22720, ONIVA07G07970, ONIVA02G40520, ONIVA08G26580, ONIVA10G13850, ONIVA01G17260, ONIVA05G21110, ONIVA06G11070, ONIVA02G29430, ONIVA04G26860, EPlONIG00000001110, ONIVA02G15270, ONIVA02G26050, ONIVA06G24300, ONIVA01G35250,
ONIVA07G02490, ONIVA03G41560, ONIVA09G13850, ONIVA04G17000, ONIVA02G08430, ONIVA06G12140, ONIVA07G05190, ONIVA06G18080, ONIVA05G10130, ONIVA05G26300, ONIVA01G09120, ONIVA11G19020, ONIVA05G17730, ONIVA08G11800, ONIVA03G41390, ONIVA03G01600, ONIVA01G40640, ONIVA02G15560, EPlONIG00000000403, ONIVA08G03490, ONIVA06G29960, ONIVA07G23860, ONIVA01G02930, ONIVA03G31320, ONIVA09G08800,
ONIVA09G12300, ONIVA02G19540, ONIVA11G02310, ONIVA03G33140, ONIVA05G09240, ONIVA10G00830, ONIVA01G01070, ONIVA09G10690, ONIVA04G16310, ONIVA02G19800, ONIVA03G23860, ONIVA06G25500, EPlONIG00000000042, EPlONIG00000001422, ONIVA07G27100, ONIVA03G04210, ONIVA03G29700, ONIVA09G17250, ONIVA12G17860, ONIVA01G40230, ONIVA04G09550, ONIVA11G13690, ONIVA12G18580, ONIVA07G19080, ONIVA03G11800,
ONIVA06G17040, ONIVA01G33780, ONIVA02G35370, ONIVA08G05080, ONIVA10G00440, ONIVA02G02080, ONIVA01G41030, ONIVA01G10130, ONIVA04G21660, ONIVA03G03360, ONIVA05G08910, ONIVA02G26100, ONIVA03G03420, ONIVA09G02090, ONIVA02G22840, ONIVA04G03370, EPlONIG00000000851, ONIVA09G19680, ONIVA01G34600, ONIVA06G08780, ONIVA07G20480, ONIVA02G00500, ONIVA02G27910, ONIVA11G04430, ONIVA04G02190,
ONIVA02G04950, ONIVA03G31570, ONIVA01G22830, ONIVA07G00910, ONIVA09G10710, ONIVA05G24650, ONIVA10G03650, ONIVA05G12190, ONIVA05G18040, ONIVA08G19990, ONIVA11G04510, ONIVA10G01400, ONIVA11G09090, ONIVA09G19910, ONIVA01G00870, ONIVA09G11490, ONIVA07G21550, ONIVA11G19290, ONIVA06G08770, ONIVA12G04270, ONIVA02G05150, ONIVA05G00650, ONIVA04G21670, ONIVA02G06750, ONIVA02G31630,
ONIVA01G39490, ONIVA08G23650, ONIVA05G09180, ONIVA03G11150, ONIVA05G18060, ONIVA01G13680, ONIVA12G16730, ONIVA08G19400, ONIVA02G26060, ONIVA10G15860, ONIVA01G20590, ONIVA01G32270, ONIVA02G12120, ONIVA01G36990, ONIVA03G11780, ONIVA02G34750, ONIVA09G14990, ONIVA02G02090, ONIVA12G02540, ONIVA02G27880, ONIVA11G17490, ONIVA09G15470, ONIVA04G23900, ONIVA02G02600, ONIVA06G03980,
ONIVA03G36470, ONIVA11G13850, ONIVA04G29010, ONIVA05G07150, ONIVA03G35400, ONIVA12G16110, ONIVA09G10150, ONIVA03G14910, ONIVA02G26690, ONIVA10G07650, ONIVA08G24200
